N-acetylneuraminate degradation in Streptomyces swartbergensis

Class: Amino-sugar metabolism. Proteins placed by automatic annotation (unreviewed entries).

Sub-pathway: D-fructose 6-phosphate from N-acetylneuraminate
Step 5 of 5: glucosamine-6-phosphate deaminase (EC 3.5.99.6). Genes: nagB (CA983_07930, A0A243S811)
  alpha-D-glucosamine 6-phosphate + H2O = beta-D-fructose 6-phosphate + NH4(+) [RHEA:12172]
